Fatty Acid Metabolism in Aeromonas fluvialis LMG 24681
Subsystem of EMBL GEMs Aeromonas fluvialis LMG 24681, a genome-scale metabolic model of Aeromonas fluvialis LMG 24681. It holds 6 reactions and 5 genes.
The model file names no subsystems; reactions are grouped by the subsystem or pathway that their identifiers have in BiGG, VMH, KEGG or MetaCyc, so a group may be only a fragment of its pathway.

- H+ + NADPH + O2 + Palmitoyl-CoA (n-C16:0CoA) → 2 H2O + Hexadecenoyl-CoA (n-C16:1CoA) + NADP+ in the cytosol. Palmitoyl CoA desaturase  n C160CoA   n C161CoA (EC 1.14.19.1), encoded by WP_042013441.1.
- H+ + NADPH + O2 + Stearoyl-CoA (n-C18:0CoA) → 2 H2O + NADP+ + Octadecenoyl-CoA (n-C18:1CoA) in the cytosol. Stearoyl CoA desaturase  n C180CoA   n C181CoA (EC 1.14.19.1), encoded by WP_042013441.1.
- ATP + 7 CoA + 6 FAD + 6 H2O + 6 NAD+ + Tetradecanoate (n-C14:0) → 7 Acetyl-CoA + AMP + 6 FADH2 + 6 H+ + 6 NADH + Diphosphate in the cytosol. Fatty acid oxidation (tetradecanoate), encoded by WP_042010996.1 and WP_042011288.1 and WP_042012120.1 and WP_042012121.1.
- ATP + 9 CoA + 7 FAD + 8 H2O + 8 NAD+ + Octadecenoate (n-C18:1) → 9 Acetyl-CoA + AMP + 7 FADH2 + 8 H+ + 8 NADH + Diphosphate in the cytosol. FAO10, no gene assigned.
- ATP + 8 CoA + 7 FAD + 7 H2O + Hexadecanoate (n-C16:0) + 7 NAD+ → 8 Acetyl-CoA + AMP + 7 FADH2 + 7 H+ + 7 NADH + Diphosphate in the cytosol. Fatty acid oxidation (n-C16:0), encoded by WP_042010996.1 and WP_042011288.1 and WP_042012120.1 and WP_042012121.1.
- ATP + 9 CoA + 8 FAD + 8 H2O + 8 NAD+ + Octadecanoate (n-C18:0) → 9 Acetyl-CoA + AMP + 8 FADH2 + 8 H+ + 8 NADH + Diphosphate in the cytosol. Fatty acid oxidation (octadecanoate), encoded by WP_042010996.1 and WP_042011288.1 and WP_042012120.1 and WP_042012121.1.